AMP biosynthesis via salvage pathway in Noviherbaspirillum sedimenti

Class: Purine metabolism. Proteins placed by automatic annotation (unreviewed entries).

Sub-pathway: AMP from ADP
Step 1 of 1: adenylate kinase (EC 2.7.4.3). Genes: adk (D3878_09750, A0A3A3G035), adk (D3878_19280, A0A3A3G4P6)
  AMP + ATP = 2 ADP [RHEA:12973]
